TCA cycle in Deinococcus frigens DSM 12807
Subsystem of EMBL GEMs Deinococcus frigens DSM 12807, a genome-scale metabolic model of Deinococcus frigens DSM 12807. It holds 3 reactions and 4 genes.
The model file names no subsystems; reactions are grouped by the subsystem or pathway that their identifiers have in BiGG, VMH, KEGG or MetaCyc, so a group may be only a fragment of its pathway.

- Fumarate + Menaquinol 6 => Succinate + Menaquinone 6 in the cytosol. FRD5 (EC 1.3.99.1), no gene assigned.
- Nicotinamide adenine dinucleotide + Dihydrolipoamide => H+ + Nicotinamide adenine dinucleotide - reduced + Lipoamide in the cytosol. Pyruvate dehydrogenase (dihydrolipoamide dehydrogenase) reversible (EC 1.8.1.4), encoded by WP_029476261.1 or WP_029477604.1 or WP_029478817.1.
- 2-Oxoglutarate + H+ + Lipoamide <=> CO2 + S Succinyldihydrolipoamide in the cytosol. Oxoglutarate dehydrogenase (lipoamide) (EC 1.2.4.2), encoded by WP_034417915.1.

Genes: WP_034417915.1, WP_029476261.1, WP_029477604.1, WP_029478817.1